Organism: Fibrella ES10-3-2-2, genome GCF_002108455.1 (Bacteroidota); 6 of 6 orthologous groups of one pathway present.

- GdhA, Glutamate dehydrogenase (COG0334; EC 1.4.1.2;EC 1.4.1.4): A6C57_RS10490 (WP_198172200.1, 424 aa)
  L-glutamate + NAD(+) + H2O = 2-oxoglutarate + NH4(+) + NADH + H(+); L-glutamate + NADP(+) + H2O = 2-oxoglutarate + NH4(+) + NADPH + H(+)
- GlnA, Glutamine synthetase (COG0174; EC 6.3.1.2): A6C57_RS03275 (WP_085410731.1, 458 aa), A6C57_RS18130 (WP_085413455.1, 344 aa)
  L-glutamate + NH4(+) + ATP = L-glutamine + ADP + phosphate + H(+)
- GltB1, Glutamate synthase domain 1 (COG0067; EC 1.4.1.13): A6C57_RS20235 (WP_085413923.1, 1531 aa)
  2 L-glutamate + NADP(+) = L-glutamine + 2-oxoglutarate + NADPH + H(+)
- GltB2, Glutamate synthase domain 2 (COG0069; EC 1.4.1.13): A6C57_RS20235 (WP_085413923.1, 1531 aa)
  2 L-glutamate + NADP(+) = L-glutamine + 2-oxoglutarate + NADPH + H(+)
- GltB3, Glutamate synthase domain 3 (COG0070; EC 1.4.1.13): A6C57_RS20235 (WP_085413923.1, 1531 aa)
  2 L-glutamate + NADP(+) = L-glutamine + 2-oxoglutarate + NADPH + H(+)
- GltD, NADPH-dependent glutamate synthase small chain (COG0493; EC 1.4.1.13): A6C57_RS20230 (WP_085413922.1, 496 aa)
  2 L-glutamate + NADP(+) = L-glutamine + 2-oxoglutarate + NADPH + H(+)

Pathway or system: Glutamine biosynthesis.
